Organism: Galdieria sulphuraria
Source: MapMan bin assignment (Mercator4 X4, Ensembl Plants 39)

Genes assigned to this bin (1):
- Gasu_22370 (box C/D snoRNP component Nop56)

MapMan bin: RNA processing > RNA modification > rRNA/tRNA methylation > C/D small nucleolar ribonucleoprotein (snoRNP) rRNA methylation complex > Nop56 snoRNP scaffold component
Identifier: 16.7.7.5.2
Parent bin: RNA processing > RNA modification > rRNA/tRNA methylation > C/D small nucleolar ribonucleoprotein (snoRNP) rRNA methylation complex
